Malonyl-CoA biosynthesis in Mesorhizobium amorphae CCNWGS0123

Class: Lipid metabolism. Proteins placed by automatic annotation (unreviewed entries).

Sub-pathway: malonyl-CoA from acetyl-CoA
Step 1 of 1: biotin carboxylase (EC 6.3.4.14). Genes: MEA186_06922 (G6Y610)
  N(6)-biotinyl-L-lysyl-[protein] + hydrogencarbonate + ATP = N(6)-carboxybiotinyl-L-lysyl-[protein] + ADP + phosphate + H(+) [RHEA:13501]
Step 1 of 1: acetyl-CoA carboxytransferase (EC 2.1.3.15). Genes: accA (MEA186_04109, G6Y4G3), accD (MEA186_08910, G6Y766)
  N(6)-carboxybiotinyl-L-lysyl-[protein] + acetyl-CoA = N(6)-biotinyl-L-lysyl-[protein] + malonyl-CoA [RHEA:54728]
